One subsystem of AGORA2 Eubacterium biforme DSM 3989, a genome-scale metabolic model of Eubacterium biforme DSM 3989, version 2.01: 8 reactions and 14 genes.

1. Alanine Racemase, EC 5.1.1.1
   L-alanine <-> D-alanine  (cytosol)
   Genes: 518637.5.410.peg

2. D-alanine--D-alanine ligase (EC 6.3.2.4)
   2 D-alanine + ATP -> ADP + D-Alanyl-D-alanine + proton + hydrogenphosphate  (cytosol)
   Genes: 518637.5.peg.412

3. Argininosuccinate Lyase, EC 4.3.2.1
   N(omega)-(L-Arginino)succinate <-> L-arginine + Fumarate  (cytosol)
   Genes: 518637.5.1282_25.peg

4. Asparagine Synthase (Glutamine-Hydrolysing), EC 6.3.5.4
   L-aspartate + ATP + L-glutamine + Water -> AMP + L-asparagine + L-glutamate + proton + Diphosphate  (cytosol)
   Genes: 518637.5.1046_11.peg

5. L-Asparagine Amidohydrolase / Cyanoamino Acid Metabolism / Nitrogen Metabolism Ec:3.5.1.1 Ec:3.5.1.38
   L-asparagine + Water -> L-aspartate + Ammonium  (cytosol)
   Genes: 518637.5.1486_15.peg or 518637.5.1651_15.peg

6. asparagine synthetase, EC 6.3.1.1
   L-aspartate + ATP + Ammonium -> AMP + L-asparagine + proton + Diphosphate  (cytosol)
   Genes: 518637.5.739.peg

7. L-aspartase, EC 4.3.1.1
   L-aspartate -> Fumarate + Ammonium  (cytosol)
   Genes: 518637.5.peg.8 or 518637.5.peg.906

8. Aspartate Transaminase, EC 2.6.1.1
   2-Oxoglutarate + L-aspartate <-> L-glutamate + Oxaloacetate  (cytosol)
   Genes: 518637.5.1474.peg or 518637.5.1530.peg or 518637.5.1777.peg or 518637.5.2039.peg or 518637.5.2252.peg

Genes: 518637.5.peg.412, 518637.5.410.peg, 518637.5.1282_25.peg, 518637.5.1046_11.peg, 518637.5.739.peg, 518637.5.peg.8, 518637.5.peg.906, 518637.5.1474.peg, 518637.5.1530.peg, 518637.5.1777.peg, 518637.5.2039.peg, 518637.5.2252.peg, 518637.5.1486_15.peg, 518637.5.1651_15.peg

Subsystem: Alanine and aspartate metabolism